Organism: Thalassolituus maritimus. Proteins placed by automatic annotation (unreviewed entries).

Sub-pathway: L-cysteine from L-serine
Step 1 of 2: serine O-acetyltransferase (EC 2.3.1.30). Genes: SAMN05421686_101144 (A0A1N7IYN0)
  L-serine + acetyl-CoA = O-acetyl-L-serine + CoA [RHEA:24560]
Step 2 of 2: cysteine synthase (EC 2.5.1.47). Genes: SAMN05421686_101338 (A0A1N7J477), SAMN05421686_101439 (A0A1N7J7L2)
  O-acetyl-L-serine + hydrogen sulfide = L-cysteine + acetate [RHEA:14829]

Pathway: L-cysteine biosynthesis (amino-acid biosynthesis) in Thalassolituus maritimus.
